GDP-alpha-D-mannose biosynthesis in Necator americanus

Class: Nucleotide-sugar biosynthesis. Proteins placed by automatic annotation (unreviewed entries).

Sub-pathway: alpha-D-mannose 1-phosphate from D-fructose 6-phosphate
Step 1 of 2: mannose-6-phosphate isomerase (EC 5.3.1.8). Genes: NECAME_00590 (W2T0U0)
  D-mannose 6-phosphate = D-fructose 6-phosphate [RHEA:12356]
Step 2 of 2: phosphomannomutase (EC 5.4.2.8). Genes: NECAME_00495 (W2T4L4)
  alpha-D-mannose 1-phosphate = D-mannose 6-phosphate [RHEA:11140]

Not placed at a step:
Other members. Genes: NECAME_12925 (W2SY26), NECAME_04007 (W2SZT3)
